MapMan bin: Phytohormone action > auxin > conjugation and degradation > indole-3-acetic acid dioxygenase
Species: Brassica rapa
Database: MapMan bin assignment (PLAZA 5.0)
Identifier: 11.2.3.4
Parent bin: Phytohormone action > auxin > conjugation and degradation

Genes assigned to this bin (5):
BraA09t41610Z BraA06t24196Z BraA06t24198Z BraA08t35127Z BraA09t41609Z
